Organism: Arabis alpina
Source: PlantRegMap
Method: promoter motif matches that lie in conserved elements or pass the FunTFBS conservation filter

Targets with a functional binding site (FunTFBS) (78):
AALP_AA1G022000, AALP_AA1G066200, AALP_AA1G106900, AALP_AA1G120500, AALP_AA1G151600, AALP_AA1G203500, AALP_AA1G232800, AALP_AA1G267300, AALP_AA1G271400, AALP_AA1G285400, AALP_AA1G314800, AALP_AA1G325500, AALP_AA1G349400, AALP_AA1G349700, AALP_AA1G349800, AALP_AA2G059800, AALP_AA2G102000, AALP_AA2G115500, AALP_AA2G118700, AALP_AA2G139900, AALP_AA2G154100, AALP_AA2G168800, AALP_AA2G211000, AALP_AA2G256300, AALP_AA3G024000,
AALP_AA3G028500, AALP_AA3G086600, AALP_AA3G087900, AALP_AA3G099200, AALP_AA3G123800, AALP_AA3G130600, AALP_AA3G212400, AALP_AA3G266500, AALP_AA3G314900, AALP_AA3G350500, AALP_AA4G041700, AALP_AA4G061100, AALP_AA4G194800, AALP_AA4G205200, AALP_AA4G246900, AALP_AA4G247000, AALP_AA5G040900, AALP_AA5G099100, AALP_AA5G108900, AALP_AA5G219300, AALP_AA5G222300, AALP_AA5G234100, AALP_AA5G268800, AALP_AA6G094200, AALP_AA6G101800,
AALP_AA6G133600, AALP_AA6G192900, AALP_AA6G281500, AALP_AA6G300300, AALP_AA7G041200, AALP_AA7G110900, AALP_AA7G143200, AALP_AA7G190800, AALP_AA7G210100, AALP_AA7G269100, AALP_AA8G046100, AALP_AA8G074100, AALP_AA8G133200, AALP_AA8G261300, AALP_AA8G261400, AALP_AA8G276000, AALP_AA8G334100, AALP_AA8G374300, AALP_AA8G374400, AALP_AA8G376900, AALP_AA8G409900, AALP_AA8G470100, AALP_AA8G472200, AALP_AA8G508800, AALP_AAs43032U000600,
AALP_AAs50735U000200, AALP_AAs67696U000400, AALP_AAs70859U000100

Targets with a motif in a conserved element (170):
AALP_AA1G044300 AALP_AA8G029400 AALP_AA5G040600 AALP_AA8G454900 AALP_AA4G015000 AALP_AA6G185600 AALP_AA1G098300 AALP_AA8G031500 AALP_AA6G275300 AALP_AA2G200400 AALP_AA5G149700 AALP_AA5G122800 AALP_AA2G166600 AALP_AA3G099700 AALP_AA4G009600 AALP_AA2G180400 AALP_AA3G063600 AALP_AA8G140000 AALP_AA4G152000 AALP_AA4G095900 AALP_AA4G178800 AALP_AAs45999U001600 AALP_AA2G092000 AALP_AA5G131900 AALP_AA8G047200
AALP_AA1G259100 AALP_AA1G240900 AALP_AA4G022300 AALP_AA8G309500 AALP_AA1G206700 AALP_AA1G304500 AALP_AA7G001500 AALP_AA3G225900 AALP_AA3G269100 AALP_AA1G245700 AALP_AA3G252600 AALP_AA5G058700 AALP_AA5G177800 AALP_AA6G209400 AALP_AA8G042800 AALP_AA5G169300 AALP_AA3G140400 AALP_AA1G120800 AALP_AA5G031100 AALP_AA3G174700 AALP_AA2G047700 AALP_AA5G038800 AALP_AA3G079500 AALP_AA1G120700 AALP_AA5G222100
AALP_AA4G154700 AALP_AA3G093100 AALP_AA5G152500 AALP_AA4G056600 AALP_AA2G095100 AALP_AA4G194900 AALP_AA8G425300 AALP_AA3G376200 AALP_AA1G017400 AALP_AAs60756U000100 AALP_AA5G165700 AALP_AA5G147100 AALP_AA1G126200 AALP_AA3G170800 AALP_AA8G489900 AALP_AA8G091000 AALP_AA2G256400 AALP_AA8G388100 AALP_AA3G009000 AALP_AA4G193900 AALP_AA1G069900 AALP_AA2G070200 AALP_AA3G275000 AALP_AA5G137800 AALP_AA8G079500
AALP_AA3G280600 AALP_AA5G188600 AALP_AA7G239900 AALP_AA1G195500 AALP_AA6G234000 AALP_AA7G268000 AALP_AA3G298800 AALP_AA6G228900 AALP_AA5G093600 AALP_AA7G094400 AALP_AA6G100900 AALP_AAs61025U000100 AALP_AA7G130900 AALP_AA1G011600 AALP_AA5G093500 AALP_AA7G063500 AALP_AA7G068000 AALP_AAs67696U000200 AALP_AA2G237000 AALP_AA8G400500 AALP_AA3G054200 AALP_AA3G004300 AALP_AA2G054100 AALP_AA4G214100 AALP_AA3G157100
AALP_AA5G048000 AALP_AA4G022400 AALP_AA4G253100 AALP_AA8G406400 AALP_AA8G022700 AALP_AA4G073800 AALP_AA6G278500 AALP_AA5G259100 AALP_AA3G338400 AALP_AA7G140000 AALP_AA8G048600 AALP_AA4G041800 AALP_AA3G209700 AALP_AA8G045700 AALP_AA5G207900 AALP_AA8G396100 AALP_AA3G051200 AALP_AA5G037000 AALP_AA1G154100 AALP_AA5G196900 AALP_AA1G101000 AALP_AA3G093000 AALP_AA8G388000 AALP_AA2G204900 AALP_AA2G175000
AALP_AA8G079300 AALP_AA8G502600 AALP_AA5G279700 AALP_AA3G249900 AALP_AA5G268900 AALP_AA8G168600 AALP_AA1G143200 AALP_AA8G308800 AALP_AA8G096800 AALP_AA8G445900 AALP_AA5G281900 MOCS3 AALP_AA8G409100 AALP_AA1G176500 AALP_AA1G212200 AALP_AA8G503500 AALP_AA8G500700 AALP_AA8G309400 AALP_AA3G064200 AALP_AA1G210800 AALP_AA5G261800 AALP_AAs50386U000200 AALP_AA6G041300 AALP_AA1G277100 AALP_AA2G120600
AALP_AA5G131300 AALP_AA5G200500 AALP_AA6G136200 AALP_AA6G205700 AALP_AA3G341800 AALP_AA7G034300 AALP_AA4G174900 AALP_AA4G130900 AALP_AA2G148600 AALP_AA8G090900 AALP_AA3G066600 AALP_AA2G048200 AALP_AA2G050600 AALP_AA2G228300 AALP_AA4G023600 AALP_AA7G194200 AALP_AA2G236900 AALP_AA6G124800 AALP_AA6G030600 AALP_AA8G019600

Regulon: AALP_AA7G003300 targets
